Histidine metabolism - Pseudomonas umsongensis
KEGG pathway pum00340
Organism: Pseudomonas umsongensis (Prokaryotes > Bacteria > other Gammaproteobacteria > Pseudomonas)
The steps and any description are KEGG's general ones. This genome's genes are matched to them by orthology.
Only part of this genome's gene assignments is listed here.
Class: Metabolism > Amino acid metabolism

## Histidine biosynthesis, PRPP => histidine (module M00026, complete in this genome)
1) 5-Phospho-alpha-D-ribose 1-diphosphate <=> 1-(5-Phospho-D-ribosyl)-ATP. 1-(5-Phospho-D-ribosyl)-ATP + Diphosphate <=> ATP + 5-Phospho-alpha-D-ribose 1-diphosphate (R01071, EC 2.4.2.17). Catalysed by ATP phosphoribosyltransferase: HGP31_04535; ATP phosphoribosyltransferase regulatory subunit: HGP31_02895.
2) 1-(5-Phospho-D-ribosyl)-ATP => Phosphoribosyl-AMP. 1-(5-Phospho-D-ribosyl)-ATP + H2O <=> Phosphoribosyl-AMP + Diphosphate (R04035, EC 3.6.1.31). Catalysed by phosphoribosyl-ATP pyrophosphohydrolase: HGP31_02170.
3) Phosphoribosyl-AMP => 5-(5-Phospho-D-ribosylaminoformimino)-1-(5-phosphoribosyl)-imidazole-4-carboxamide. Phosphoribosyl-AMP + H2O <=> 5-(5-Phospho-D-ribosylaminoformimino)-1-(5-phosphoribosyl)-imidazole-4-carboxamide (R04037, EC 3.5.4.19). Catalysed by phosphoribosyl-AMP cyclohydrolase: hisI (HGP31_02175).
4) 5-(5-Phospho-D-ribosylaminoformimino)-1-(5-phosphoribosyl)-imidazole-4-carboxamide <=> N-(5'-Phospho-D-1'-ribulosylformimino)-5-amino-1-(5''-phospho-D-ribosyl)-4-imidazolecarboxamide (R04640, EC 5.3.1.16). Catalysed by phosphoribosylformimino-5-aminoimidazole carboxamide ribotide isomerase: hisA (HGP31_01905).
5) N-(5'-Phospho-D-1'-ribulosylformimino)-5-amino-1-(5''-phospho-D-ribosyl)-4-imidazolecarboxamide => D-erythro-1-(Imidazol-4-yl)glycerol 3-phosphate. N-(5'-Phospho-D-1'-ribulosylformimino)-5-amino-1-(5''-phospho-D-ribosyl)-4-imidazolecarboxamide + L-Glutamine <=> D-erythro-1-(Imidazol-4-yl)glycerol 3-phosphate + 1-(5'-Phosphoribosyl)-5-amino-4-imidazolecarboxamide + L-Glutamate (R04558, EC 4.3.2.10). Catalysed by imidazole glycerol-phosphate synthase subunit HisF: hisF (HGP31_01910); imidazole glycerol-phosphate synthase subunit HisH: hisH (HGP31_01895).
6) D-erythro-1-(Imidazol-4-yl)glycerol 3-phosphate => 3-(Imidazol-4-yl)-2-oxopropyl phosphate. D-erythro-1-(Imidazol-4-yl)glycerol 3-phosphate <=> 3-(Imidazol-4-yl)-2-oxopropyl phosphate + H2O (R03457, EC 4.2.1.19). Catalysed by imidazoleglycerol-phosphate dehydratase: hisB (HGP31_01890).
7) 3-(Imidazol-4-yl)-2-oxopropyl phosphate <=> L-Histidinol phosphate. L-Histidinol phosphate + 2-Oxoglutarate <=> 3-(Imidazol-4-yl)-2-oxopropyl phosphate + L-Glutamate (R03243, EC 2.6.1.9). Catalysed by histidinol-phosphate aminotransferase: HGP31_04545, HGP31_08900.
8) L-Histidinol phosphate => L-Histidinol. Reaction R03013.
9) L-Histidinol => L-Histidinal. L-Histidinol + NAD+ <=> L-Histidinal + NADH + H+ (R03012, EC 1.1.1.23). Catalysed by histidinol dehydrogenase: hisD (HGP31_04540).
10) L-Histidinal => L-Histidine. L-Histidinal + H2O + NAD+ <=> L-Histidine + NADH + H+ (R01163, EC 1.1.1.23). Catalysed by histidinol dehydrogenase: hisD.

## Histidine degradation, histidine => N-formiminoglutamate => glutamate (module M00045, complete in this genome)
1) L-Histidine => Urocanate. L-Histidine <=> Urocanate + Ammonia (R01168, EC 4.3.1.3). Catalysed by histidine ammonia-lyase: hutH (HGP31_02090), hutH (HGP31_02095), HGP31_02450.
2) Urocanate => 4-Imidazolone-5-propanoate. 4-Imidazolone-5-propanoate <=> Urocanate + H2O (R02914, EC 4.2.1.49). Catalysed by urocanate hydratase: hutU (HGP31_02065).
3) 4-Imidazolone-5-propanoate => N-Formimino-L-glutamate. 4-Imidazolone-5-propanoate + H2O <=> N-Formimino-L-glutamate (R02288, EC 3.5.2.7). Catalysed by imidazolonepropionase: HGP31_02100.
4) N-Formimino-L-glutamate => N-Formyl-L-glutamate. N-Formimino-L-glutamate + H2O <=> N-Formyl-L-glutamate + Ammonia (R02286, EC 3.5.3.13). Catalysed by formimidoylglutamate deiminase: HGP31_02050.
5) N-Formyl-L-glutamate => L-Glutamate. N-Formyl-L-glutamate + H2O <=> Formate + L-Glutamate (R00525, EC 3.5.1.68). Catalysed by N-formylglutamate deformylase: hutG (HGP31_02105).

## Further reactions
* L-Glutamate + L-Cysteine => gamma-L-Glutamyl-L-cysteine. ATP + L-Glutamate + L-Cysteine <=> ADP + Orthophosphate + gamma-L-Glutamyl-L-cysteine (R00894, EC 6.3.2.2). Catalysed by glutamate---cysteine ligase: HGP31_01575.
* Imidazole-4-acetaldehyde => Imidazole-4-acetate. Imidazole-4-acetaldehyde + NAD+ + H2O <=> Imidazole-4-acetate + NADH + H+ (R04065, EC 1.2.1.3). Catalysed by aldehyde dehydrogenase (NAD+): HGP31_12860, HGP31_15800, HGP31_15865, HGP31_19150.
* N-Methylhistamine => Methylimidazole acetaldehyde. N-Methylhistamine + H2O + Oxygen <=> Methylimidazole acetaldehyde + Ammonia + Hydrogen peroxide (R04674, EC 1.4.3.4). Catalysed by monoamine oxidase: HGP31_29195.

## Modules complete in this genome
* Histidine biosynthesis, PRPP => histidine (M00026)
* Histidine degradation, histidine => N-formiminoglutamate => glutamate (M00045)
